A KEGG organism pathway
Organism: Embiotoca jacksoni (black perch) (Eukaryotes > Animals > Fishes > other Teleostei)
Genes are placed on KEGG's reference pathway by orthology. The organism may not use every step.

## Reactions
Lactosylceramide => iGb3-Cer. UDP-D-galactose + Lactosylceramide <=> UDP + iGb3-Cer (R11320, EC 2.4.1.87). Catalysed by alpha-1,3-galactosyltransferase 2: 138199778, 138208083.
iGb4-Cer => (Gal)2 (GalNAc)2 (Glc)1 (Cer)1. UDP-N-acetyl-D-galactosamine + iGb4-Cer <=> UDP + G02977 (R11322, EC 2.4.1.88). Catalysed by globoside alpha-N-acetylgalactosaminyltransferase: 138199425, 138213280.
Globotriaosylceramide => Lactosylceramide. H2O + Globotriaosylceramide <=> D-Galactose + Lactosylceramide (R05961, EC 3.2.1.22). Catalysed by alpha-galactosidase: gla (138210965).
Globoside => Globotriaosylceramide. H2O + Globoside <=> N-Acetyl-D-galactosamine + Globotriaosylceramide (R05963, EC 3.2.1.52). Catalysed by hexosaminidase: hexa (138206446), hexb (138209705).
(Gal)4 (GalNAc)1 (Glc)1 (GlcNAc)1 (Cer)1 => (Gal)4 (GalNAc)1 (Glc)1 (GlcNAc)1 (LFuc)1 (Cer)1. GDP-L-fucose + G00103 <=> GDP + G00104 (R05904, EC 2.4.1.152). Catalysed by 4-galactosyl-N-acetylglucosaminide 3-alpha-L-fucosyltransferase: fut9a (138200089).
Galactosylgloboside => Monosialylgalactosylgloboside. CMP-N-acetylneuraminate + Galactosylgloboside <=> CMP + Monosialylgalactosylgloboside (R05967, EC 2.4.3.2). Catalysed by beta-galactoside alpha-2,3-sialyltransferase (sialyltransferase 4A): 138214678.
Monosialylgalactosylgloboside => V3(NeuAc)2-Gb5Cer. Monosialylgalactosylgloboside + CMP-N-acetylneuraminate <=> V3(NeuAc)2-Gb5Cer + CMP (R13175, EC 2.4.3.8). Catalysed by alpha-N-acetylneuraminate alpha-2,8-sialyltransferase (sialyltransferase 8A): st8sia1 (138207524).
Globoside => Forssman antigen. UDP-N-acetyl-D-galactosamine + Globoside <=> UDP + Forssman antigen (R05965, EC 2.4.1.88). Catalysed by globoside alpha-N-acetylgalactosaminyltransferase: 138199425, 138213280.
Forssman antigen => Globoside. H2O + Forssman antigen <=> N-Acetyl-D-galactosamine + Globoside (R05966, EC 3.2.1.49). Catalysed by alpha-N-acetylgalactosaminidase: naga (138203488).

The pathway described above: Glycosphingolipid biosynthesis - globo and isoglobo series - Embiotoca jacksoni (black perch)
KEGG pathway eja00603
Class: Metabolism > Glycan biosynthesis and metabolism
